Pathway: Aminoacyl-tRNA biosynthesis - Neisseria dumasiana
KEGG pathway ndu00970
Organism: Neisseria dumasiana (Prokaryotes > Bacteria > Betaproteobacteria > Neisseria)
The steps and any description are KEGG's general ones. This genome's genes are matched to them by orthology.
Class: Genetic Information Processing > Translation

[Reactions]
- L-Tyrosine => L-Tyrosyl-tRNA(Tyr). ATP + L-Tyrosine + tRNA(Tyr) <=> AMP + Diphosphate + L-Tyrosyl-tRNA(Tyr) (R02918, EC 6.1.1.1). Catalysed by tyrosyl-tRNA synthetase: tyrS (LVJ88_05190).
- L-Alanine => L-Alanyl-tRNA. ATP + L-Alanine + tRNA(Ala) <=> AMP + Diphosphate + L-Alanyl-tRNA (R03038, EC 6.1.1.7). Catalysed by alanyl-tRNA synthetase: alaS (LVJ88_06340).
- L-Arginine => L-Arginyl-tRNA(Arg). ATP + L-Arginine + tRNA(Arg) <=> AMP + Diphosphate + L-Arginyl-tRNA(Arg) (R03646, EC 6.1.1.19). Catalysed by arginyl-tRNA synthetase: argS (LVJ88_02835).
- L-Asparaginyl-tRNA(Asn) => L-Aspartyl-tRNA(Asn). L-Asparaginyl-tRNA(Asn) + L-Glutamate + Orthophosphate + ADP <=> L-Aspartyl-tRNA(Asn) + L-Glutamine + ATP + H2O (R04212, EC 6.3.5.6). Catalysed by aspartyl-tRNA(Asn)/glutamyl-tRNA(Gln) amidotransferase subunit A: gatA (LVJ88_05385); aspartyl-tRNA(Asn)/glutamyl-tRNA(Gln) amidotransferase subunit B: gatB (LVJ88_05360); aspartyl-tRNA(Asn)/glutamyl-tRNA(Gln) amidotransferase subunit C: gatC (LVJ88_05390).
- L-Cysteine => L-Cysteinyl-tRNA(Cys). ATP + L-Cysteine + tRNA(Cys) <=> AMP + Diphosphate + L-Cysteinyl-tRNA(Cys) (R03650, EC 6.1.1.16). Catalysed by cysteinyl-tRNA synthetase: cysS (LVJ88_01970).
- L-Glutamine => Glutaminyl-tRNA. ATP + L-Glutamine + tRNA(Gln) <=> AMP + Diphosphate + Glutaminyl-tRNA (R03652, EC 6.1.1.18). Catalysed by glutaminyl-tRNA synthetase: LVJ88_06450.
- Glutaminyl-tRNA => L-Glutamyl-tRNA(Gln). Glutaminyl-tRNA + L-Glutamate + Orthophosphate + ADP <=> L-Glutamyl-tRNA(Gln) + L-Glutamine + ATP + H2O (R03905, EC 6.3.5.7). Catalysed by aspartyl-tRNA(Asn)/glutamyl-tRNA(Gln) amidotransferase subunit A: gatA; aspartyl-tRNA(Asn)/glutamyl-tRNA(Gln) amidotransferase subunit B: gatB; aspartyl-tRNA(Asn)/glutamyl-tRNA(Gln) amidotransferase subunit C: gatC.
- Glycine => Glycyl-tRNA(Gly). ATP + Glycine + tRNA(Gly) <=> AMP + Diphosphate + Glycyl-tRNA(Gly) (R03654, EC 6.1.1.14). Catalysed by glycyl-tRNA synthetase alpha chain: glyQ (LVJ88_02665); glycyl-tRNA synthetase beta chain: glyS (LVJ88_02655).
- L-Histidine => L-Histidyl-tRNA(His). ATP + L-Histidine + tRNA(His) <=> AMP + Diphosphate + L-Histidyl-tRNA(His) (R03655, EC 6.1.1.21). Catalysed by histidyl-tRNA synthetase: hisS (LVJ88_04880).
- L-Isoleucine => L-Isoleucyl-tRNA(Ile). ATP + L-Isoleucine + tRNA(Ile) <=> AMP + Diphosphate + L-Isoleucyl-tRNA(Ile) (R03656, EC 6.1.1.5). Catalysed by isoleucyl-tRNA synthetase: ileS (LVJ88_02435).
- L-Leucine => L-Leucyl-tRNA. ATP + L-Leucine + tRNA(Leu) <=> AMP + Diphosphate + L-Leucyl-tRNA (R03657, EC 6.1.1.4). Catalysed by leucyl-tRNA synthetase: leuS (LVJ88_11755).
- L-Lysine => L-Lysyl-tRNA. ATP + L-Lysine + tRNA(Lys) <=> AMP + Diphosphate + L-Lysyl-tRNA (R03658, EC 6.1.1.6). Catalysed by lysyl-tRNA synthetase, class II: lysS (LVJ88_12095).
- L-Methionine => L-Methionyl-tRNA. ATP + L-Methionine + tRNA(Met) <=> AMP + Diphosphate + L-Methionyl-tRNA (R03659, EC 6.1.1.10). Catalysed by methionyl-tRNA synthetase: metG (LVJ88_00815).
- L-Methionyl-tRNA + 10-Formyltetrahydrofolate <=> Tetrahydrofolate + N-Formylmethionyl-tRNA (R03940, EC 2.1.2.9). Catalysed by methionyl-tRNA formyltransferase: fmt (LVJ88_10650), LVJ88_11270.
- L-Phenylalanine => L-Phenylalanyl-tRNA(Phe). ATP + L-Phenylalanine + tRNA(Phe) <=> AMP + Diphosphate + L-Phenylalanyl-tRNA(Phe) (R03660, EC 6.1.1.20). Catalysed by phenylalanyl-tRNA synthetase alpha chain: pheS (LVJ88_03740); phenylalanyl-tRNA synthetase beta chain: pheT (LVJ88_03730).
- L-Proline => L-Prolyl-tRNA(Pro). ATP + L-Proline + tRNA(Pro) <=> AMP + Diphosphate + L-Prolyl-tRNA(Pro) (R03661, EC 6.1.1.15). Catalysed by prolyl-tRNA synthetase: LVJ88_04495.
- L-Serine => L-Seryl-tRNA(Ser). ATP + L-Serine + tRNA(Ser) <=> AMP + Diphosphate + L-Seryl-tRNA(Ser) (R03662, EC 6.1.1.11). Catalysed by seryl-tRNA synthetase: serS (LVJ88_05575).
- L-Threonine => L-Threonyl-tRNA(Thr). ATP + L-Threonine + tRNA(Thr) <=> AMP + Diphosphate + L-Threonyl-tRNA(Thr) (R03663, EC 6.1.1.3). Catalysed by threonyl-tRNA synthetase: thrS (LVJ88_09835).
- L-Tryptophan => L-Tryptophanyl-tRNA(Trp). ATP + L-Tryptophan + tRNA(Trp) <=> AMP + Diphosphate + L-Tryptophanyl-tRNA(Trp) (R03664, EC 6.1.1.2). Catalysed by tryptophanyl-tRNA synthetase: trpS (LVJ88_05485).
- L-Valine => L-Valyl-tRNA(Val). ATP + L-Valine + tRNA(Val) <=> AMP + Diphosphate + L-Valyl-tRNA(Val) (R03665, EC 6.1.1.9). Catalysed by valyl-tRNA synthetase: LVJ88_02995.
- L-Aspartate => L-Aspartyl-tRNA(Asp). tRNA(Asp) + L-Aspartate + ATP <=> L-Aspartyl-tRNA(Asp) + Diphosphate + AMP (R05577, EC 6.1.1.12). Catalysed by aspartyl-tRNA synthetase: aspS (LVJ88_09375).
- L-Glutamate => L-Glutamyl-tRNA(Glu). tRNA(Glu) + L-Glutamate + ATP <=> L-Glutamyl-tRNA(Glu) + Diphosphate + AMP (R05578, EC 6.1.1.17). Catalysed by glutamyl-tRNA synthetase: gltX (LVJ88_12085).
- L-Serine => L-Seryl-tRNA(Sec). ATP + L-Serine + tRNA(Sec) <=> AMP + Diphosphate + L-Seryl-tRNA(Sec) (R08218, EC 6.1.1.11). Catalysed by seryl-tRNA synthetase: serS.

[Other genes on the map]
- LVJ88_11725: tRNA-Ala [K14218]
- LVJ88_00020: tRNA-Ala [K14218]
- LVJ88_03075: tRNA-Ala [K14218]
- LVJ88_09520: tRNA-Ala [K14218]
- LVJ88_11400: tRNA-Ala [K14218]
- LVJ88_02375: tRNA-Arg [K14219]
- LVJ88_03105: tRNA-Arg [K14219]
- LVJ88_04115: tRNA-Arg [K14219]
- LVJ88_11175: tRNA-Arg [K14219]
- LVJ88_03150: tRNA-Asn [K14220]
- LVJ88_05620: tRNA-Asn [K14220]
- LVJ88_02205: tRNA-Asp [K14221]
- LVJ88_08680: tRNA-Asp [K14221]
- LVJ88_09345: tRNA-Cys [K14222]
- LVJ88_02900: tRNA-Gln [K14223]
- LVJ88_02905: tRNA-Gln [K14223]
- LVJ88_02755: tRNA-Glu [K14224]
- LVJ88_03100: tRNA-Glu [K14224]
- LVJ88_04120: tRNA-Glu [K14224]
- LVJ88_09350: tRNA-Gly [K14225]
- LVJ88_09355: tRNA-Gly [K14225]
- LVJ88_09360: tRNA-Gly [K14225]
- LVJ88_01095: tRNA-Gly [K14225]
- LVJ88_11180: tRNA-His [K14226]
- LVJ88_00015: tRNA-Ile [K14227]
- LVJ88_03070: tRNA-Ile [K14227]
- LVJ88_09525: tRNA-Ile [K14227]
- LVJ88_11405: tRNA-Ile [K14227]
- LVJ88_02350: tRNA-Leu [K14228]
- LVJ88_05335: tRNA-Leu [K14228]
- LVJ88_05340: tRNA-Leu [K14228]
- LVJ88_09340: tRNA-Leu [K14228]
- LVJ88_08700: tRNA-Leu [K14228]
- LVJ88_01160: tRNA-Lys [K14229]
- LVJ88_11775: tRNA-Lys [K14229]
- LVJ88_01005: tRNA-Met [K14230]
- LVJ88_11720: tRNA-Met [K14230]
- LVJ88_12335: tRNA-Ile [K14230]
- LVJ88_08490: tRNA-Phe [K14231]
- LVJ88_02490: tRNA-Pro [K14232]
- LVJ88_03715: tRNA-Pro [K14232]
- LVJ88_11170: tRNA-Pro [K14232]
- LVJ88_07765: tRNA-Ser [K14233]
- LVJ88_06445: tRNA-Ser [K14233]
- LVJ88_07775: tRNA-Ser [K14233]
- LVJ88_07780: tRNA-Ser [K14233]
- LVJ88_01100: tRNA-Thr [K14234]
- LVJ88_06455: tRNA-Thr [K14234]
- LVJ88_01110: tRNA-Trp [K14235]
- LVJ88_01090: tRNA-Tyr [K14236]
- LVJ88_09840: tRNA-Val [K14237]
- LVJ88_02210: tRNA-Val [K14237]
- LVJ88_08685: tRNA-Val [K14237]
